Organism: [Clostridium] hylemonae DSM 15053. Proteins placed by automatic annotation (unreviewed entries).

Member: fructose-bisphosphatase (EC 3.1.3.11). Genes: fbp (CLOHYLEM_04944, C0BYQ5)
  beta-D-fructose 1,6-bisphosphate + H2O = beta-D-fructose 6-phosphate + phosphate [RHEA:11064]
Member: glucose-6-phosphate isomerase (EC 5.3.1.9). Genes: pgi (CLOHYLEM_06159, C0C1Y8)
  alpha-D-glucose 6-phosphate = beta-D-fructose 6-phosphate [RHEA:11816]
Member: triose-phosphate isomerase (EC 5.3.1.1). Genes: tpiA (CLOHYLEM_04606, C0BXR9), tpiA (CLOHYLEM_05680, C0C0S6), tpiA (CLOHYLEM_06792, C0C3Y0)
  D-glyceraldehyde 3-phosphate = dihydroxyacetone phosphate [RHEA:18585]
Member: phosphoenolpyruvate carboxykinase (ATP) (EC 4.1.1.49). Genes: CLOHYLEM_05194 (C0BZF3)
  oxaloacetate + ATP = phosphoenolpyruvate + ADP + CO2 [RHEA:18617]
Member: L-serine ammonia-lyase (EC 4.3.1.17). Genes: sdaAB (CLOHYLEM_05559, C0C0G4)
  L-serine = pyruvate + NH4(+) [RHEA:19169]

Pathway: gluconeogenesis (carbohydrate biosynthesis) in [Clostridium] hylemonae DSM 15053.
